mTOR signaling pathway - Seriola dumerili (greater amberjack)
KEGG pathway sdu04150
Organism: Seriola dumerili (greater amberjack) (Eukaryotes > Animals > Fishes > other Teleostei)
Projected from a reference pathway through KEGG orthologs, so not all of it need apply to this organism.
Class: Environmental Information Processing > Signal transduction

Interactions and regulation (reference wiring, genes placed by orthology)
Key: -> activation, -| inhibition, => induced expression, =| repressed expression, --- binding, -+- dissociation, ..> indirect effect, -/- lost interaction, ... state change.
L-Leucine -| sesn2
sesn2 -| mios group (mios, seh1l, wdr24, wdr59, sec13)
mios group -| depdc5/nprl2/nprl3
depdc5/nprl2/nprl3 -| rraga
rraga --- rragd/rragca/111223137 [RRAGC_D]
L-Arginine -| castor1
castor1 -| mios group
castor1 --- castor2
slc7a5/111219058 [SLC7A5] --- slc3a2a/slc3a2b/111238884 [SLC3A2]
AMP -> prkaa2/prkaa1
prkaa2/prkaa1 -> the complex of tsc1a/tsc1b/tsc2 + tbc1d7 (phosphorylation)
prkaa2/prkaa1 -| mtor (phosphorylation)
the complex of tsc1a/tsc1b/tsc2 + tbc1d7 -| rheb/111221638 [RHEB]/111231088 [RHEB]
rheb/111221638 [RHEB]/111231088 [RHEB] -> mtor
mtor --- telo2; rptor; tti1
mtor -> clip1b/clip1a; 111223500 [GRB10]; lpin1a group (lpin1a, lpin2, lpin1, zgc:123305); rps6kb1a/rps6kb1b/111217916 [RPS6KB] (phosphorylation)
mtor -| ulk1a/ulk1b/ulk2; eif4ebp1/111239317 [EIF4EBP1] (phosphorylation)
telo2 --- tti1
eif4ebp1/111239317 [EIF4EBP1] -| eif4eb group (eif4eb, eif4e2, eif4e1c, eif4e2rs1, 111232430 [EIF4E])
rps6kb1a/rps6kb1b/111217916 [RPS6KB] -> eif4ba; rps6 (phosphorylation)
the complex of stk11 + strada/stradb -> prkaa2/prkaa1 (phosphorylation)
slc38a9 -> lamtor1 group (lamtor1, lamtor2, lamtor3, lamtor4, lamtor5)
lamtor1 group -> the complex of rraga + rragd/rragca/111223137 [RRAGC_D]
the complex of rraga + rragd/rragca/111223137 [RRAGC_D] -> mtor
atp6v1ab group (atp6v1ab, atp6v1b2b, atp6v1c1b, atp6v1c2, atp6v1c1a, atp6v1d, atp6v1e1a, atp6v1f, atp6v1g1, atp6v1h, 111234447 [ATPeV1A]) -> lamtor1 group
fnip1 --- flcn
the complex of flcn + fnip1 -> the complex of rraga + rragd/rragca/111223137 [RRAGC_D]
skp2 -| rraga (ubiquitination)
rnf152 -| rraga (ubiquitination)
wnt1 group (wnt1, wnt2b, wnt2, wnt2ba, wnt3, wnt3a, wnt4, wnt4b, wnt5b, wnt6b, wnt7ba, wnt9b, wnt9a, wnt10a, wnt10b, wnt11, wnt16) -> the complex of fzd1 group (fzd1, fzd2, fzd3a, fzd4, fzd5, fzd8a, fzd6, fzd9b, fzd10, 111218405 [FZD1_7], 111235544 [FZD1_7], 111234136 [FZD2], 111220460 [FZD3], 111233891 [FZD5_8]) + lrp6/lrp5
tnfa/tnfb -> tnfrsf1a
tnfrsf1a -> ikbkb
ikbkb -| the complex of tsc1a/tsc1b/tsc2 + tbc1d7 (phosphorylation)
fzd1 group --- lrp6/lrp5
gsk3ba -> the complex of tsc1a/tsc1b/tsc2 + tbc1d7 (phosphorylation)
ddit4/111235348 [DDIT4] -> the complex of tsc1a/tsc1b/tsc2 + tbc1d7
deptor/si:dkeyp-97e7.9 -| mtor
ptenb/111235327 [PTEN] -| Phosphatidylinositol-3,4,5-trisphosphate (phosphorylation)
Phosphatidylinositol-3,4,5-trisphosphate -> pdpk1b
pdpk1b -> akt1 group (akt1, akt2, akt3a, akt3b, 111234315 [AKT]) (phosphorylation)
akt1 group -> 111220255 [IKBKA]/111234378 [IKBKA]
akt1 group -| akt1s1; the complex of tsc1a/tsc1b/tsc2 + tbc1d7 (phosphorylation)
akt1s1 -| rptor; mtor
111220255 [IKBKA]/111234378 [IKBKA] -> mtor (phosphorylation)
mtor -> rhoab group (rhoab, 111218956 [RHOA], 111222939 [RHOA], 111233774 [RHOA]); prkcab group (prkcab, prkca, prkcbb, prkcg, 111216674 [PRKCB]); sgk1/sgk2b/si:ch211-195b13.1 (phosphorylation)
igf1 group (igf1, igf3, ins, 111226678 [INS], 111234582 [INS]) -> igf1rb group (igf1rb, igf1ra, insra, insrb)
igf1rb group -> grb2b; si:ch73-335l21.1/si:ch211-284e13.4
grb2b -> sos2/sos1
sos2/sos1 -> hrasa/kras/zgc:55558
hrasa/kras/zgc:55558 -> braf/raf1a
braf/raf1a -> map2k1/map2k2b/map2k2a (phosphorylation)
map2k1/map2k2b/map2k2a -> mapk3/111236845 [ERK] (phosphorylation)
mapk3/111236845 [ERK] -> rps6ka2 group (rps6ka2, rps6ka1, rps6kal, rps6ka3b) (phosphorylation)
mapk3/111236845 [ERK] -| the complex of tsc1a/tsc1b/tsc2 + tbc1d7 (phosphorylation)
rps6ka2 group -| the complex of tsc1a/tsc1b/tsc2 + tbc1d7 (phosphorylation)
si:ch73-335l21.1/si:ch211-284e13.4 -> pik3ca group (pik3ca, pik3cd, pik3cb, pik3r3b, pik3r2, pik3r1, 111228886 [PIK3CA_B_D], zgc:158659, 111228984 [PIK3R1_2_3], 111235342 [PIK3R1_2_3], 111236942 [PIK3R1_2_3]) (phosphorylation)
pik3ca group -> Phosphatidylinositol-3,4,5-trisphosphate
pik3ca group -> mtor (phosphorylation)
111223500 [GRB10] -| igf1rb group
rps6kb1a/rps6kb1b/111217916 [RPS6KB] -| si:ch73-335l21.1/si:ch211-284e13.4 (phosphorylation)

Genes
wnt2b (111218939): wingless-type MMTV integration site family, member 2 [K00182]
wnt2 (111220512): wingless-type MMTV integration site family, member 2 [K00182]
wnt2ba (111239696): wingless-type MMTV integration site family, member 2 [K00182]
wnt3 (111220108): wingless-type MMTV integration site family, member 3 [K00312]
wnt3a (111231119): wingless-type MMTV integration site family, member 3 [K00312]
wnt4 (111221581): wingless-type MMTV integration site family, member 4 [K00408]
wnt4b (111230085): wingless-type MMTV integration site family, member 4 [K00408]
wnt5b (111224820): protein Wnt-5b [K00444]
wnt6b (111218508): wingless-type MMTV integration site family, member 6 [K00445]
wnt7ba (111224788): protein Wnt-7b-like [K00572]
pik3ca (111216431): phosphatidylinositol 4,5-bisphosphate 3-kinase catalytic subunit alpha isoform [K00922; EC 2.7.1.153]
pik3cd (111219094): phosphatidylinositol 4,5-bisphosphate 3-kinase catalytic subunit delta isoform [K00922; EC 2.7.1.153]
111228886: phosphatidylinositol 4,5-bisphosphate 3-kinase catalytic subunit alpha isoform [K00922; EC 2.7.1.153]
pik3cb (111232818): phosphatidylinositol 4,5-bisphosphate 3-kinase catalytic subunit beta isoform [K00922; EC 2.7.1.153]
zgc:158659 (111236831): phosphatidylinositol 4,5-bisphosphate 3-kinase catalytic subunit alpha isoform-like [K00922; EC 2.7.1.153]
wnt9b (111217603): wingless-type MMTV integration site family, member 9 [K01064]
wnt9a (111231190): wingless-type MMTV integration site family, member 9 [K01064]
ptenb (111220177): phosphatidylinositol 3,4,5-trisphosphate 3-phosphatase and dual-specificity protein phosphatase PTEN-like isoform X1 [K01110; EC 3.1.3.16, 3.1.3.48, 3.1.3.67]
111235327: phosphatidylinositol 3,4,5-trisphosphate 3-phosphatase and dual-specificity protein phosphatase PTEN isoform X1 [K01110; EC 3.1.3.16, 3.1.3.48, 3.1.3.67]
wnt10a (111218392): wingless-type MMTV integration site family, member 10 [K01357]
wnt10b (111219026): wingless-type MMTV integration site family, member 10 [K01357]
wnt11 (111222287): wingless-type MMTV integration site family, member 11 [K01384]
wnt16 (111229503): wingless-type MMTV integration site family, member 16 [K01558]
atp6v1h (111231028): V-type H+-transporting ATPase subunit H [K02144]
atp6v1ab (111221014): V-type proton ATPase catalytic subunit A [K02145; EC 7.1.2.2]
111234447: V-type proton ATPase catalytic subunit A-like [K02145; EC 7.1.2.2]
atp6v1b2b (111224276): V-type proton ATPase subunit B, brain isoform-like [K02147]
atp6v1c1b (111223533): V-type H+-transporting ATPase subunit C [K02148]
atp6v1c2 (111226086): V-type H+-transporting ATPase subunit C [K02148]
atp6v1c1a (111227771): V-type H+-transporting ATPase subunit C [K02148]
atp6v1d (111235667): V-type H+-transporting ATPase subunit D [K02149]
atp6v1e1a (111225219): V-type proton ATPase subunit E 1-like [K02150]
atp6v1f (111238873): V-type H+-transporting ATPase subunit F [K02151]
atp6v1g1 (111238817): V-type H+-transporting ATPase subunit G [K02152]
fzd2 (111217749): frizzled-2 [K02235]
111234136: uncharacterized protein LOC111234136 isoform X1 [K02235]
111220460: frizzled-3-like [K02329]
fzd3a (111240440): frizzled-3 [K02329]
fzd4 (111224116): frizzled-4 [K02354]
fzd5 (111218480): frizzled-5 [K02375]
fzd8a (111228226): frizzled-8 [K02375]
111233891: frizzled-8-like [K02375]
fzd6 (111227788): frizzled-6 [K02376]
111218405: frizzled-7-like [K02432]
fzd1 (111230522): frizzled-1-like [K02432]
111235544: frizzled-7-B-like [K02432]
pik3r3b (111227486): phosphatidylinositol 3-kinase regulatory subunit gamma isoform X1 [K02649]
pik3r2 (111228846): phosphoinositide-3-kinase regulatory subunit alpha/beta/delta [K02649]
111228984: phosphoinositide-3-kinase regulatory subunit alpha/beta/delta [K02649]
111235342: phosphoinositide-3-kinase regulatory subunit alpha/beta/delta [K02649]
111236942: phosphoinositide-3-kinase regulatory subunit alpha/beta/delta [K02649]
pik3r1 (111239022): phosphatidylinositol 3-kinase regulatory subunit alpha isoform X1 [K02649]
prkcab (111227115): protein kinase C alpha type-like [K02677; EC 2.7.11.13]
prkca (111236289): protein kinase C alpha type isoform X1 [K02677; EC 2.7.11.13]
hrasa (111228382): GTPase HRas [K02833]
fzd9b (111224143): frizzled-9 [K02842]
fzd10 (111227339): frizzled-10 [K02842]
rps6 (111231446): 40S ribosomal protein S6 [K02991]
lrp6 (111229512): low density lipoprotein receptor-related protein 5/6 [K03068]
lrp5 (111234818): low density lipoprotein receptor-related protein 5/6 [K03068]
gsk3ba (111218261): glycogen synthase kinase-3 beta isoform X1 [K03083; EC 2.7.11.26]
sos2 (111225570): son of sevenless homolog 2 [K03099]
sos1 (111237578): LOW QUALITY PROTEIN: son of sevenless homolog 1 [K03099]
tnfa (111220854): tumor necrosis factor-like [K03156]
tnfb (111222585): tumor necrosis factor-like [K03156]
tnfrsf1a (111230077): tumor necrosis factor receptor superfamily member 1A isoform X1 [K03158]
wnt1 (111219027): wingless-type MMTV integration site family, member 1 [K03209]
eif4ba (111221982): eukaryotic translation initiation factor 4B isoform X1 [K03258]
eif4eb (111225892): eukaryotic translation initiation factor 4E-1A [K03259]
eif4e2 (111229155): eukaryotic translation initiation factor 4E type 2 isoform X1 [K03259]
111232430: eukaryotic translation initiation factor 4E-1A-like [K03259]
eif4e1c (111235257): eukaryotic translation initiation factor 4E-like [K03259]
eif4e2rs1 (111236834): eukaryotic translation initiation factor 4E type 2-like [K03259]
skp2 (111221206): F-box and leucine-rich repeat protein 1 (S-phase kinase-associated protein 2) [K03875]
grb2b (111238087): growth factor receptor-bound protein 2 [K04364]
braf (111224636): serine/threonine-protein kinase B-raf [K04365; EC 2.7.11.1]
raf1a (111217320): RAF proto-oncogene serine/threonine-protein kinase isoform X1 [K04366; EC 2.7.11.1]
map2k1 (111228471): dual specificity mitogen-activated protein kinase kinase 1 [K04368; EC 2.7.12.2]
map2k2b (111229041): dual specificity mitogen-activated protein kinase kinase 2-like [K04369; EC 2.7.12.2]
map2k2a (111232170): dual specificity mitogen-activated protein kinase kinase 2 [K04369; EC 2.7.12.2]
lamtor3 (111225558): ragulator complex protein LAMTOR3 [K04370]
mapk3 (111230214): mitogen-activated protein kinase 1-like [K04371; EC 2.7.11.24]
111236845: mitogen-activated protein kinase 1 [K04371; EC 2.7.11.24]
rps6ka2 (111218098): ribosomal protein S6 kinase alpha-2-like [K04373; EC 2.7.11.1]
rps6ka1 (111225371): ribosomal protein S6 kinase alpha-1 isoform X1 [K04373; EC 2.7.11.1]
rps6kal (111226530): ribosomal protein S6 kinase alpha-6 isoform X1 [K04373; EC 2.7.11.1]
rps6ka3b (111238290): ribosomal protein S6 kinase alpha-3 isoform X1 [K04373; EC 2.7.11.1]
akt1 (111225465): RAC-alpha serine/threonine-protein kinase [K04456; EC 2.7.11.1]
akt2 (111233400): RAC-beta serine/threonine-protein kinase [K04456; EC 2.7.11.1]
111234315: RAC-beta serine/threonine-protein kinase-like [K04456; EC 2.7.11.1]
akt3a (111235389): RAC-gamma serine/threonine-protein kinase [K04456; EC 2.7.11.1]
akt3b (111238251): RAC-gamma serine/threonine-protein kinase-like isoform X1 [K04456; EC 2.7.11.1]
111220255: inhibitor of nuclear factor kappa-B kinase subunit alpha-like [K04467; EC 2.7.11.10]
111234378: inhibitor of nuclear factor kappa-B kinase subunit alpha-like [K04467; EC 2.7.11.10]
111218956: rho-related GTP-binding protein RhoA-C-like [K04513]
111222939: transforming protein RhoA [K04513]
rhoab (111230710): rho-related GTP-binding protein RhoA-B-like [K04513]
111233774: rho-related GTP-binding protein RhoA-C [K04513]
ins (111221377): insulin [K04526]
111226678: insulin [K04526]
111234582: insulin [K04526]
insra (111231251): insulin receptor-like [K04527; EC 2.7.10.1]
insrb (111237924): insulin receptor-like [K04527; EC 2.7.10.1]
111217916: ribosomal protein S6 kinase beta-2-like [K04688; EC 2.7.11.1]
rps6kb1a (111222200): ribosomal protein S6 kinase beta-1-like isoform X1 [K04688; EC 2.7.11.1]
rps6kb1b (111239086): ribosomal protein S6 kinase beta-1 isoform X1 [K04688; EC 2.7.11.1]
igf1rb (111217738): insulin-like growth factor 1 receptor [K05087; EC 2.7.10.1]
igf1ra (111228731): insulin-like growth factor 1 receptor [K05087; EC 2.7.10.1]
igf1 (111225018): insulin-like growth factor I [K05459]
igf3 (111233786): insulin-like growth factor I [K05459]
pdpk1b (111220410): 3-phosphoinositide-dependent protein kinase 1 [K06276; EC 2.7.11.1]
slc3a2a (111231297): 4F2 cell-surface antigen heavy chain [K06519]
slc3a2b (111237169): 4F2 cell-surface antigen heavy chain-like [K06519]
111238884: 4F2 cell-surface antigen heavy chain-like [K06519]
prkaa2 (111226317): 5'-AMP-activated protein kinase catalytic subunit alpha-2 isoform X1 [K07198; EC 2.7.11.31]
prkaa1 (111237369): 5'-AMP-activated protein kinase catalytic subunit alpha-1 [K07198; EC 2.7.11.31]
mtor (111227586): serine/threonine-protein kinase mTOR isoform X1 [K07203; EC 2.7.11.1]
rptor (111217934): regulatory-associated protein of mTOR [K07204]
eif4ebp1 (111230852): eukaryotic translation initiation factor 4E-binding protein 1 isoform X1 [K07205]
111239317: eukaryotic translation initiation factor 4E-binding protein 2-like [K07205]
tsc1a (111236140): tuberous sclerosis 1 [K07206]
tsc1b (111238487): tuberous sclerosis 1 [K07206]
tsc2 (111229195): tuberin isoform X1 [K07207]
111221638: GTP-binding protein Rheb-like [K07208]
111231088: GTP-binding protein Rheb [K07208]
rheb (111237415): GTP-binding protein Rheb-like isoform X1 [K07208]
ikbkb (111236497): inhibitor of nuclear factor kappa-B kinase subunit beta [K07209; EC 2.7.11.10]
stk11 (111228977): serine/threonine-protein kinase STK11 [K07298; EC 2.7.11.1]
kras (111228455): GTPase KRas isoform X1 [K07827]
zgc:55558 (111230220): GTPase HRas-like [K07827]
ulk2 (111226280): serine/threonine-protein kinase ULK2 isoform X1 [K08269; EC 2.7.11.1]
ddit4 (111220111): DNA damage-inducible transcript 4 protein [K08270]
111235348: DNA-damage-inducible transcript 4 [K08270]
strada (111217484): STE20-related kinase adapter protein alpha [K08271]
flcn (111229983): folliculin [K09594]
clip1b (111217848): CAP-Gly domain-containing linker protein 1-like isoform X1 [K10421]
clip1a (111230810): CAP-Gly domain-containing linker protein 1 isoform X1 [K10421]
telo2 (111220002): telomere length regulation protein TEL2 homolog [K11137]
si:ch211-195b13.1 (111230498): serine/threonine-protein kinase Sgk1-like [K13302; EC 2.7.11.1]
sgk1 (111235898): serine/threonine-protein kinase Sgk1 isoform X1 [K13302; EC 2.7.11.1]
sgk2b (111237181): serine/threonine-protein kinase Sgk1-like [K13302; EC 2.7.11.1]
111219058: large neutral amino acids transporter small subunit 1-like isoform X1 [K13780]
slc7a5 (111222478): large neutral amino acids transporter small subunit 1 [K13780]
sec13 (111224368): protein SEC13 homolog [K14004]
seh1l (111227833): nucleoporin SEH1 isoform X1 [K14299]
slc38a9 (111221254): sodium-coupled neutral amino acid transporter 9 [K14995]
rnf152 (111237916): E3 ubiquitin-protein ligase RNF152 [K15705; EC 2.3.2.27]
lpin1a (111219735): phosphatidate phosphatase LPIN1-like isoform X1 [K15728; EC 3.1.3.4]
zgc:123305 (111221861): phosphatidate phosphatase LPIN2-like isoform X1 [K15728; EC 3.1.3.4]
lpin2 (111231233): phosphatidate phosphatase LPIN2-like isoform X1 [K15728; EC 3.1.3.4]
lpin1 (111236254): phosphatidate phosphatase LPIN1 [K15728; EC 3.1.3.4]
lpin2 (111237853): phosphatidate phosphatase LPIN2 [K15728; EC 3.1.3.4]
si:ch73-335l21.1 (111233019): insulin receptor substrate 1 [K16172]
si:ch211-284e13.4 (111234553): insulin receptor substrate 1 [K16172]
akt1s1 (111217583): proline-rich AKT1 substrate 1 [K16184]
rraga (111234619): Ras-related GTP-binding protein A/B [K16185]
111223137: Ras-related GTP-binding protein C/D [K16186]
rragd (111226203): Ras-related GTP-binding protein C/D [K16186]
rragca (111235821): ras-related GTP-binding protein C [K16186]
lamtor5 (111219106): ragulator complex protein LAMTOR5 [K16344]
stradb (111222754): STE20-related kinase adapter protein beta [K17532]
111216674: protein kinase C beta type-like isoform X1 [K19662; EC 2.7.11.13]
prkcbb (111230195): protein kinase C beta type [K19662; EC 2.7.11.13]
prkcg (111230118): protein kinase C gamma type-like [K19663; EC 2.7.11.13]
111223500: growth factor receptor-bound protein 10-like isoform X1 [K20064]
sesn2 (111223488): sestrin 2 [K20394]
tbc1d7 (111227574): TBC1 domain family member 7 [K20396]
lamtor1 (111224131): ragulator complex protein LAMTOR1 [K20397]
lamtor2 (111222619): ragulator complex protein LAMTOR2 [K20398]
lamtor4 (111238874): ragulator complex protein LAMTOR4 [K20399]
fnip1 (111234309): folliculin-interacting protein 1 [K20400]
si:dkeyp-97e7.9 (111221882): DEP domain-containing mTOR-interacting protein [K20402]
deptor (111227677): DEP domain-containing mTOR-interacting protein isoform X1 [K20402]
tti1 (111230686): TELO2-interacting protein 1 homolog [K20403]
depdc5 (111233952): SEA/GATOR complex protein SEA1/DEPDC5 [K20404]
nprl2 (111222904): nitrogen permease regulator 2 [K20405]
nprl3 (111217512): nitrogen permease regulator 3 [K20406]
mios (111236915): SEA/GATOR complex protein SEA4/MIOS [K20407]
wdr24 (111219849): SEA/GATOR complex protein SEA2/WDR24 [K20408]
wdr59 (111225594): SEA/GATOR complex protein SEA3/WDR59 [K20409]
mapkap1 (111221164): target of rapamycin complex 2 subunit MAPKAP1/AVO1 [K20410]
111224663: proline-rich protein 5 [K20411]
prr5a (111228703): proline-rich protein 5 [K20411]
prr5l (111231877): proline-rich protein 5 [K20411]
ulk1a (111231860): serine/threonine-protein kinase ULK1-like isoform X1 [K21357; EC 2.7.11.1]
ulk1b (111233068): serine/threonine-protein kinase ULK1 isoform X1 [K21357; EC 2.7.11.1]
castor1 (111227373): cytosolic arginine sensor for mTORC1 subunit 1 [K23080]
castor2 (111217114): cytosolic arginine sensor for mTORC1 subunit 2 [K23081]
